# Glycerolipid metabolism - Streptomyces coelicolor
KEGG pathway sco00561
Organism: Streptomyces coelicolor (Prokaryotes > Bacteria > Actinomycetota > Streptomyces)
Genes are placed on KEGG's reference pathway by orthology. The organism may not use every step.
Class: Metabolism > Lipid metabolism

[Reactions]
* 1-Acyl-sn-glycerol 3-phosphate => Phosphatidate. Phosphatidate + CoA <=> 1-Acyl-sn-glycerol 3-phosphate + Acyl-CoA (R02241, EC 2.3.1.51). Catalysed by 1-acyl-sn-glycerol-3-phosphate acyltransferase: 2SCG1.03 (SCO1228), SCL24.02 (SCO1566), 2SCI34.12c (SCO1759), SC6E10.16c (SCO2122).
* 1,2-Diacyl-sn-glycerol => Triacylglycerol. Triacylglycerol + CoA <=> 1,2-Diacyl-sn-glycerol + Acyl-CoA (R02251, EC 2.3.1.20). Catalysed by wax synthase / diacylglycerol O-acyltransferase: SCJ21.04c (SCO0123), SCM11.13c (SCO0958), 2SCG18.27c (SCO1280); diacylglycerol O-acyltransferase / trehalose O-mycolyltransferase / mycolyltransferase Ag85: SC1F2.06 (SCO6609).
* sn-Glycerol 3-phosphate => Glycerol. sn-Glycerol 3-phosphate + H2O <=> Glycerol + Orthophosphate (R00841, EC 3.1.3.21). Catalysed by glycerol-1-phosphatase: SCI51.28c (SCO1788).
* Glycerol => sn-Glycerol 3-phosphate. ATP + Glycerol <=> ADP + sn-Glycerol 3-phosphate (R00847, EC 2.7.1.30). Catalysed by glycerol kinase: glpK2 (SCO0509), SCI52.02 (SCO1660).
* Digalactosyl-diacylglycerol => 1,2-Diacyl-3-beta-D-galactosyl-sn-glycerol. Digalactosyl-diacylglycerol + H2O <=> 1,2-Diacyl-3-beta-D-galactosyl-sn-glycerol + D-Galactose (R04470, EC 3.2.1.22). Catalysed by alpha-galactosidase: SCF11.21 (SCO0541); alpha-galactosidase: SCF85.02 (SCO0274), SCF85.12 (SCO0284).
* Glycerone => Glycerone phosphate. Phosphoenolpyruvate + Glycerone <=> Pyruvate + Glycerone phosphate (R01012, EC 2.7.1.121). Catalysed by phosphoenolpyruvate---glycerone phosphotransferase subunit DhaK: SC4G1.39c (SCO7073); phosphoenolpyruvate---glycerone phosphotransferase subunit DhaL: SC4G1.38c (SCO7072); phosphoenolpyruvate---glycerone phosphotransferase subunit DhaM: SC4G1.37c (SCO7071).
* D-Glyceraldehyde <=> D-Glycerate. D-Glyceraldehyde + NAD+ + H2O <=> D-Glycerate + NADH + H+ (R01752, EC 1.2.1.3). Catalysed by aldehyde dehydrogenase (NAD+): SCI30A.27c (SCO1706), SCE9.27c (SCO3420), SCK13.05c (SCO4913), SC9A4.01 (SCO7139).
* D-Glycerate => 2-Phospho-D-glycerate. D-Glycerate + ATP <=> 2-Phospho-D-glycerate + ADP (R08572, EC 2.7.1.165). Catalysed by glycerate 2-kinase: SC6G10.18 (SCO2145), SC9C7.02 (SCO6466).
* Glycerol <=> D-Glyceraldehyde. Glycerol + NADP+ <=> D-Glyceraldehyde + NADPH + H+ (R01041, EC 1.1.1.2). Catalysed by alcohol dehydrogenase (NADP+): SCD95A.04 (SCO4271), 2SCK31.05 (SCO4945).
